Metabolism of cofactors

Organism: Plasmodium falciparum
Source: Reactome R-PFA-8978934; GO: metabolic process (GO:0008152)

Inferred computationally, by protein orthology, from the curated human pathway; names of forms and residue numbers follow that pathway's proteins.

References, PMID: 6383192

Parent pathway: Metabolism of vitamins and cofactors
Contains the pathways:
- NADPH regeneration
- Tetrahydrobiopterin (BH4) synthesis, recycling, salvage and regulation
- Ubiquinol biosynthesis

Participating genes (sub-pathways included) (5): PF3D7_0202700, PF3D7_0607500, PF3D7_0628000, PF3D7_1224000, PF3D7_1342100